ccrgem Chondrus 1.3: anaerobic energy metabolism (invertebrates, cytosol)
Organism: Chondrus crispus
3 reactions and 20 genes.

reaction | equation | compartment | EC | gene rule | PMID
pyruvate kinase I | ATP + pyruvate <=> phosphoenolpyruvate + ADP + H+ | cytosol | - | (CHC_T00008482001_1) or (CHC_T00008652001_1) or (CHC_T00008530001_1) or (CHC_T00008482001) or (CHC_T00008652001) or (CHC_T00008530001) | -
malate dehydrogenase, mitochondrial precursor | (S)-malate + NAD+ <=> H+ + NADH + oxaloacetate | cytosol | - | (CHC_T00009350001_1) or (CHC_T00008600001_1) or (CHC_T00008733001_1) or (CHC_T00009173001_1) or (CHC_T00009292001_1) or (CHC_T00008733001) | -
aspartate aminotransferase | L-aspartate + 2-oxoglutarate <=> L-glutamate + oxaloacetate | cytosol | - | (CHC_T00003344001_1) or (CHC_T00009477001_1) or (CHC_T00006498001_1) or (CHC_T00005085001_1) or (CHC_T00010197001) or (CHC_T00008432001) or (CHC_T00010017001) or (CHC_T00009477001) | -